AGORA2 Cedecea davisae DSM 4568: Valine, leucine, and isoleucine metabolism
Organism: Cedecea davisae DSM 4568
30 reactions and 33 genes.

1. acyl-CoA dehydrogenase (Isobutiryl-CoA) (ACOADH2), EC 1.3.8.1
   2 isobutyryl-CoA(4-) + O2 -> 2 2-Methylprop-2-enoyl-CoA + 2 H2O  (cytosol)
   Genes: g.32230.CDS.840

2. dihydroxy-acid dehydratase (2,3-dihydroxy-3-methylbutanoate) (DHAD1), EC 4.2.1.9
   (R)-2,3-Dihydroxy-3-methylbutanoate -> 3-methyl-2-oxobutanoate + H2O  (cytosol)
   Genes: 566551.4.4400.peg

3. 3-methyl-2-oxobutanoate synthase (3MOBS), EC 2.3.3.13, 4.1.3.12
   3-Carboxy-3-hydroxy-4-methylpentanoate + CoA + H+ <-> 3-methyl-2-oxobutanoate + Acetyl-CoA + H2O  (cytosol)
   Genes: 566551.4.3383.peg or 566551.4.491.peg

4. Valine Transaminase (VALTA), EC 2.6.1.42, 2.6.1.6
   2-Oxoglutarate + L-valine <-> 3-methyl-2-oxobutanoate + L-glutamate  (cytosol)
   Genes: 566551.4.4399_18.peg

5. Valine-pyruvate aminotransferase, reversible (VPAMTr), EC 2.6.1.66
   Pyruvate + L-valine <-> 3-methyl-2-oxobutanoate + L-alanine  (cytosol)
   Genes: 566551.4.4227.peg

6. Isoleucine Transaminase (ILETA), EC 2.6.1.42
   2-Oxoglutarate + L-isoleucine <-> 3-methyl-2-oxopentanoate + L-glutamate  (cytosol)
   Genes: 566551.4.4399_18.peg

7. 2-oxoisovalerate dehydrogenase (acylating; 3-methyl-2-oxopentanoate) (OIVD3), EC 1.2.1.25
   3-methyl-2-oxopentanoate + CoA + NAD+ -> 2-methylbutanoyl-CoA(4-) + CO2 + NADH  (cytosol)

8. (S)-2-methylbutanoyl-CoA:oxygen 2,3-oxidoreductase (ACOAD20), EC 1.3.8.1
   2 2-methylbutanoyl-CoA(4-) + O2 -> 2 2-methylcrotonoyl-CoA(4-) + 2 H2O  (cytosol)
   Genes: g.32230.CDS.840

9. Leucine Transaminase (LEUTA), EC 2.6.1.42, 2.6.1.6, 2.6.1.67
   2-Oxoglutarate + L-leucine <-> 4-methyl-2-oxopentanoate + L-glutamate  (cytosol)
   Genes: 566551.4.4399_18.peg

10. 2-oxoisovalerate dehydrogenase (acylating; 4-methyl-2-oxopentaoate) (OIVD1r), EC 1.2.1.25
   4-methyl-2-oxopentanoate + CoA + NAD+ <-> CO2 + Isovaleryl-CoA + NADH  (cytosol)

11. 3 hydroxyisobutyrate dehydrogenase (HIBD), EC 1.1.1.31
   3-hydroxy-2-methylpropanoate + NAD+ -> 2-methyl-3-oxopropanoate + H+ + NADH  (cytosol)
   Genes: g.32230.CDS.2701 or g.32230.CDS.4418

12. methylmalonate-semialdehyde dehydrogenase (MMSAD1), EC 1.2.1.27
   2-methyl-3-oxopropanoate + CoA + NAD+ -> CO2 + NADH + Propanoyl-CoA  (cytosol)
   Genes: g.32230.CDS.3731

13. (2R,3S)-3-methylmalate:NAD+ oxidoreductase (IPMD2)
   D-erythro-3-Methylmalate + NAD+ -> 2-Oxobutanoate + CO2 + NADH  (cytosol)
   Genes: 566551.4.490.peg

14. (S)-2-Aceto-2-hydroxybutanoate pyruvate-lyase (carboxylating) (ACHBPL), EC 2.2.1.6
   2-Oxobutanoate + Hydroxy ethyl Thiamin diphosphate <-> (S)-2-Aceto-2-hydroxybutanoate + Thiamine diphosphate  (cytosol)
   Genes: 566551.4.4397_6.peg or 566551.4.4398_7.peg or 566551.4.493_6.peg or 566551.4.494_7.peg or 566551.4.818_6.peg or 566551.4.819_7.peg

15. (S)-2-Aceto-2-hydroxybutanoate isomerase (2AHBUTI), EC 1.1.1.86, 5.4.99.3
   (S)-2-Aceto-2-hydroxybutanoate <-> (R)-3-Hydroxy-3-methyl-2-oxopentanoate  (cytosol)
   Genes: g.32230.CDS.4312 or g.32230.CDS.4312

16. (R)-2,3-Dihydroxy-3-methylpentanoate:NADP+ oxidoreductase (23DHMPO), EC 1.1.1.86
   (R)-2,3-Dihydroxy-3-methylpentanoate + NADP+ <-> (R)-3-Hydroxy-3-methyl-2-oxopentanoate + H+ + NADPH  (cytosol)
   Genes: g.32230.CDS.4312 or g.32230.CDS.4312

17. ketol-acid reductoisomerase (2-Acetolactate) (KARA2), EC 1.1.1.86
   (S)-2-Aceto-2-hydroxybutanoate + H+ + NADPH <-> (R)-2,3-Dihydroxy-3-methylpentanoate + NADP+  (cytosol)
   Genes: 566551.4.4403.peg

18. Dihydroxy-acid dehydratase (2,3-dihydroxy-3-methylpentanoate) (DHAD2), EC 4.2.1.9
   (R)-2,3-Dihydroxy-3-methylpentanoate -> 3-methyl-2-oxopentanoate + H2O  (cytosol)
   Genes: 566551.4.4400.peg

19. pyruvatethiamin diphosphate acetaldehydetransferase (ACLS_a), EC 2.2.1.6
   H+ + Pyruvate + Thiamine diphosphate -> CO2 + Hydroxy ethyl Thiamin diphosphate  (cytosol)
   Genes: 566551.4.peg.1809 or 566551.4.peg.4397 or 566551.4.peg.4398 or 566551.4.peg.493 or 566551.4.peg.494 or 566551.4.peg.818 or 566551.4.peg.819

20. 2-Acetolactate pyruvate-lyase (carboxylating) (ACLS_b), EC 2.2.1.6
   (S)-2-Acetolactate + Thiamine diphosphate <-> Hydroxy ethyl Thiamin diphosphate + Pyruvate  (cytosol)
   Genes: 566551.4.4397_6.peg or 566551.4.4398_7.peg or 566551.4.493_6.peg or 566551.4.494_7.peg or 566551.4.818_6.peg or 566551.4.819_7.peg

21. Lipoamide synthase (LPAMS), EC 1.2.4.1
   S-Acetyldihydrolipoamide + Thiamine diphosphate -> Hydroxy ethyl Thiamin diphosphate + lipoamide  (cytosol)
   Genes: g.32230.CDS.473

22. 3-isopropylmalate dehydrogenase (EC 1.1.1.85) (IPMDr)
   3-Carboxy-2-hydroxy-4-methylpentanoate + NAD+ <-> 3-Carboxy-4-methyl-2-oxopentanoate + H+ + NADH  (cytosol)
   Genes: 566551.4.490.peg

23. 2-Oxo-4-methyl-3-carboxypentanoate decarboxylation (OMCDC), EC 1.1.1.85
   3-Carboxy-4-methyl-2-oxopentanoate + H+ -> 4-methyl-2-oxopentanoate + CO2  (cytosol)

24. 3-isopropylmalate dehydratase (IPPMIa), EC 4.2.1.33
   3-Carboxy-2-hydroxy-4-methylpentanoate <-> 2-Isopropylmaleate + H2O  (cytosol)
   Genes: 566551.4.2005_15.peg or 566551.4.2006_16.peg or 566551.4.488_16.peg or 566551.4.489_15.peg

25. 2-isopropylmalate hydratase (IPPMIb), EC 4.2.1.33
   2-Isopropylmaleate + H2O <-> 3-Carboxy-3-hydroxy-4-methylpentanoate  (cytosol)
   Genes: 566551.4.2005_15.peg or 566551.4.2006_16.peg or 566551.4.488_16.peg or 566551.4.489_15.peg

26. ketol-acid reductoisomerase (2,3-dihydroxy-3-methylbutanoate) (KARA1), EC 1.1.1.86
   (R)-2,3-Dihydroxy-3-methylbutanoate + NADP+ <-> (S)-2-Acetolactate + H+ + NADPH  (cytosol)
   Genes: 566551.4.4403.peg

27. (S)-2-Acetolactate isomerase (ALACI), EC 5.4.99.3, 1.1.1.86
   (S)-2-Acetolactate <-> 2-Oxo-3-hydroxyisovalerate  (cytosol)
   Genes: 566551.4.4403.peg

28. ketol-acid reductoisomerase (2,3-dihydroxy-3-methylbutanoate) (KARA3), EC 1.1.1.86
   (R)-2,3-Dihydroxy-3-methylbutanoate + NADP+ <-> 2-Oxo-3-hydroxyisovalerate + H+ + NADPH  (cytosol)
   Genes: 566551.4.4403.peg

29. 2-Methylacetyl-CoA thiolase (MACCOAT), EC 2.3.1.16
   2-methylacetoacetyl-CoA(4-) + CoA -> Acetyl-CoA + Propanoyl-CoA  (cytosol)
   Genes: g.32230.CDS.2506 or g.32230.CDS.2161 or g.32230.CDS.4098

30. methylmalonate-semialdehyde dehydrogenase (malonic semialdehyde) (MMSAD3), EC 1.2.1.27
   CoA + 3-oxopropanoate + NAD+ -> Acetyl-CoA + CO2 + NADH  (cytosol)
   Genes: g.32230.CDS.3731

Genes: g.32230.CDS.4312, 566551.4.3383.peg, 566551.4.491.peg, 566551.4.4397_6.peg, 566551.4.4398_7.peg, 566551.4.493_6.peg, 566551.4.494_7.peg, 566551.4.818_6.peg, 566551.4.819_7.peg, 566551.4.peg.1809, 566551.4.peg.4397, 566551.4.peg.4398, 566551.4.peg.493, 566551.4.peg.494, 566551.4.peg.818, 566551.4.peg.819, g.32230.CDS.840, 566551.4.4403.peg, 566551.4.4400.peg, g.32230.CDS.2701, g.32230.CDS.4418, 566551.4.4399_18.peg, 566551.4.490.peg, 566551.4.2005_15.peg, 566551.4.2006_16.peg, 566551.4.488_16.peg, 566551.4.489_15.peg, g.32230.CDS.473, g.32230.CDS.2506, g.32230.CDS.2161, g.32230.CDS.4098, g.32230.CDS.3731, 566551.4.4227.peg